Pathway: Folate transport and metabolism - Lodderomyces beijingensis
KEGG pathway lbg04981
Organism: Lodderomyces beijingensis (Eukaryotes > Fungi > Ascomycetes > Pichiomycetes)
Derived from the reference map by orthology, which does not show that the pathway is active here.
Class: Organismal Systems > Digestive system

## Genes
LODBEIA_P27530 (92207949): (RefSeq) uncharacterized protein [K01934; EC 6.3.3.2]
MIS12 (92206238): (RefSeq) uncharacterized protein [K00288; EC 1.5.1.5, 3.5.4.9, 6.3.4.3]
MIS11 (92206933): (RefSeq) uncharacterized protein [K00288; EC 1.5.1.5, 3.5.4.9, 6.3.4.3]
MET13 (92207516): (RefSeq) uncharacterized protein [K25004; EC 1.5.1.53]
LODBEIA_P35070 (92208703): (RefSeq) uncharacterized protein [K25004; EC 1.5.1.53]
MLT1 (92205641): (RefSeq) uncharacterized protein [K05665; EC 7.6.2.3]
